Vesicle trafficking > endocytic trafficking > Retromer-mediated protein recycling > Retromer complex > component VPS35
Solanum lycopersicum, MapMan bin assignment (PLAZA 5.0)

Identifier: 22.4.2.1.1
Parent bin: Vesicle trafficking > endocytic trafficking > Retromer-mediated protein recycling > Retromer complex

Genes assigned to this bin (3):
- LOC101265987 (vacuolar protein sorting-associated protein 35A)
- LOC101249253 (vacuolar protein sorting-associated protein 35B)
- LOC101243768 (vacuolar protein sorting-associated protein 35A-like)
